KEGG_PHOTOSYSTEM_II_10KDA_PROTEIN
Populus trichocarpa, PlantGSEA

photosystem II 10kDa protein

Genes (2):
- Potri.001G438800
- Potri.011G142200
